Nitrogen metabolism in Nocardiopsis alkaliphila YIM 80379
Subsystem of EMBL GEMs Nocardiopsis alkaliphila YIM 80379, a genome-scale metabolic model of Nocardiopsis alkaliphila YIM 80379. It holds 7 reactions and 7 genes.
The model file names no subsystems; reactions are grouped by the subsystem or pathway that their identifiers have in BiGG, VMH, KEGG or MetaCyc, so a group may be only a fragment of its pathway.

reaction | equation | compartment | EC | gene rule | PMID
ALLTN: Allantoinase | Allantoin + H2O -> Allantoate + H+ | cytosol | 3.5.2.5 | WP_017604937.1 or WP_017605032.1 or WP_017605122.1 | -
GLYCL_2: GLYCL 2 | CO2 + 5,10-Methylenetetrahydrofolate + NADH + Ammonium -> Glycine + NAD+ + 5,6,7,8-Tetrahydrofolate | cytosol | 2.1.2.10 | WP_017605744.1 | -
H2CO3D: Carboxylic acid dissociation | CO2 + H2O <-> Carbonic acid | cytosol | - | WP_017605282.1 | -
NO3R2bpp: Nitrate reductase (Menaquinol-8) (periplasm) | Menaquinol 8 [cytosol] + Nitrate [periplasm] -> Menaquinone 8 [cytosol] + H2O [periplasm] + Nitrite [periplasm] | several | 1.7.99.4 | - | -
NODOx: Nitric oxide dioxygenase | NADH + 2 Nitric oxide + 2 O2 -> H+ + NAD+ + 2 Nitrate | cytosol | 1.14.12.17 | WP_017605840.1 | -
NODOy: Nitric oxide dioxygenase | NADPH + 2 Nitric oxide + 2 O2 -> H+ + NADP+ + 2 Nitrate | cytosol | 1.14.12.17 | WP_017605840.1 | -
UGLYCH: Ureidoglycolate hydrolase | 2 H+ + H2O + (-)-Ureidoglycolate -> CO2 + Glyoxylate + 2 Ammonium | cytosol | 3.5.3.19 | WP_017602570.1 | -